Organism: Yoonia vestfoldensis SKA53. Proteins placed by automatic annotation (unreviewed entries).

Sub-pathway: sn-glycerol 3-phosphate from glycerol
Step 1 of 1: glycerol kinase (EC 2.7.1.30). Genes: glpK (SKA53_08181, A3V752)
  glycerol + ATP = sn-glycerol 3-phosphate + ADP + H(+) [RHEA:21644]

Pathway: glycerol degradation via glycerol kinase pathway (polyol metabolism) in Yoonia vestfoldensis SKA53.
